# Base excision repair - Desulfarculus baarsii
KEGG pathway dbr03410
Organism: Desulfarculus baarsii (Prokaryotes > Bacteria > Thermodesulfobacteriota > Desulfarculus)
Derived from the reference map by orthology, which does not show that the pathway is active here.
Class: Genetic Information Processing > Replication and repair

Base excision repair (BER) is the predominant DNA damage repair pathway for the processing of small base lesions, derived from oxidation and alkylation damages. BER is normally defined as DNA repair initiated by lesion-specific DNA glycosylases and completed by either of the two sub-pathways: short-patch BER where only one nucleotide is replaced and long-patch BER where 2-13 nucleotides are replaced. Each sub-pathway of BER relies on the formation of protein complexes that assemble at the site of the DNA lesion and facilitate repair in a coordinated fashion. This process of complex formation appears to provide an increase in specificity and efficiency to the BER pathway, thereby facilitating the maintenance of genome integrity by preventing the accumulation of highly toxic repair intermediates.

Genes:
Deba_1940: endonuclease III [K10773; EC 3.2.2.-, 4.2.99.18]
Deba_0922: formamidopyrimidine-DNA glycosylase [K10563; EC 3.2.2.23, 4.2.99.18]
Deba_1220: phage SPO1 DNA polymerase-related protein [K21929; EC 3.2.2.27]
Deba_2285: exodeoxyribonuclease III [K01142; EC 3.1.11.2]
Deba_2003: apurinic endonuclease Apn1 [K01151; EC 3.1.21.2]
Deba_2722: DNA polymerase I [K02335; EC 2.7.7.7]
Deba_1509: single-stranded-DNA-specific exonuclease RecJ [K07462; EC 3.1.-.-]
Deba_2693: DNA ligase, NAD-dependent [K01972; EC 6.5.1.2]
